Organism: Aspergillus bertholletiae. Proteins placed by automatic annotation (unreviewed entries).

Other members. Genes: BDV26DRAFT_283440 (A0A5N7B293)

Pathway: UMP biosynthesis via salvage pathway (pyrimidine metabolism) in Aspergillus bertholletiae.
